# Cell wall organisation > cell wall proteins > hydroxyproline-rich glycoprotein activities

Organism: Oryza alta
Source: MapMan bin assignment (PLAZA 5.0)

Cell wall organisation > cell wall proteins > hydroxyproline-rich glycoprotein activities > arabinogalactan-protein activities (100):
- GWHGAZTO000284
- GWHGAZTO000669
- GWHGAZTO000911
- GWHGAZTO001057
- GWHGAZTO002410
- GWHGAZTO004304
- GWHGAZTO005636
- GWHGAZTO005897
- GWHGAZTO006857
- GWHGAZTO014410
- GWHGAZTO015880
- GWHGAZTO017929
- GWHGAZTO017934
- GWHGAZTO018341
- GWHGAZTO020550
- GWHGAZTO021920
- GWHGAZTO022554
- GWHGAZTO023786
- GWHGAZTO026096
- GWHGAZTO027042
- GWHGAZTO027043
- GWHGAZTO027085
- GWHGAZTO027087
- GWHGAZTO027198
- GWHGAZTO027200
- GWHGAZTO027202
- GWHGAZTO030055
- GWHGAZTO031016
- GWHGAZTO032891
- GWHGAZTO033864
- GWHGAZTO035211
- GWHGAZTO036179
- GWHGAZTO036181
- GWHGAZTO037163
- GWHGAZTO039913
- GWHGAZTO041139
- GWHGAZTO042130
- GWHGAZTO042247
- GWHGAZTO042269
- GWHGAZTO042276
- GWHGAZTO042419
- GWHGAZTO042450
- GWHGAZTO046600
- GWHGAZTO047253
- GWHGAZTO047871
- GWHGAZTO048350
- GWHGAZTO049093
- GWHGAZTO049204
- GWHGAZTO050279
- GWHGAZTO051930
- GWHGAZTO051998
- GWHGAZTO053353
- GWHGAZTO055207
- GWHGAZTO056643
- GWHGAZTO058208
- GWHGAZTO058288
- GWHGAZTO067695
- GWHGAZTO069889
- GWHGAZTO072184
- GWHGAZTO073971
- GWHGAZTO075193
- GWHGAZTO076034
- GWHGAZTO076919
- GWHGAZTO076920
- GWHGAZTO076964
- GWHGAZTO076966
- GWHGAZTO077061
- GWHGAZTO077065
- GWHGAZTO077068
- GWHGAZTO077497
- GWHGAZTO078343
- GWHGAZTO079637
- GWHGAZTO079734
- GWHGAZTO080689
- GWHGAZTO081916
- GWHGAZTO083340
- GWHGAZTO084139
- GWHGAZTO084390
- GWHGAZTO085109
- GWHGAZTO085111
- GWHGAZTO086031
- GWHGAZTO086859
- GWHGAZTO088684
- GWHGAZTO089821
- GWHGAZTO089916
- GWHGAZTO089919
- GWHGAZTO089920
- GWHGAZTO089927
- GWHGAZTO090082
- GWHGAZTO090143
- GWHGAZTO090664
- GWHGAZTO092641
- GWHGAZTO093460
- GWHGAZTO094503
- GWHGAZTO094924
- GWHGAZTO095739
- GWHGAZTO095833
- GWHGAZTO096777
- GWHGAZTO098349
- GWHGAZTO098417

Cell wall organisation > cell wall proteins > hydroxyproline-rich glycoprotein activities > extensin activities (25):
- GWHGAZTO002563
- GWHGAZTO003628
- GWHGAZTO006497
- GWHGAZTO012974
- GWHGAZTO015356
- GWHGAZTO016487
- GWHGAZTO025235
- GWHGAZTO027099
- GWHGAZTO033040
- GWHGAZTO042283
- GWHGAZTO044798
- GWHGAZTO053527
- GWHGAZTO055016
- GWHGAZTO055997
- GWHGAZTO058824
- GWHGAZTO064994
- GWHGAZTO067230
- GWHGAZTO068154
- GWHGAZTO073463
- GWHGAZTO075601
- GWHGAZTO076979
- GWHGAZTO082067
- GWHGAZTO089157
- GWHGAZTO089932
- GWHGAZTO092322

Identifier: 21.4.1
Parent bin: Cell wall organisation > cell wall proteins
Child terms with annotated genes: Cell wall organisation > cell wall proteins > hydroxyproline-rich glycoprotein activities > arabinogalactan-protein activities (100); Cell wall organisation > cell wall proteins > hydroxyproline-rich glycoprotein activities > extensin activities (25)
